# Protein biosynthesis > organelle machinery > mitochondrial ribosome > large ribosomal subunit proteome > component mtRPL5

Organism: Lolium perenne
Source: MapMan bin assignment (PLAZA 5.0)

Genes assigned to this bin (2):
- V3.Lp_chr3_0G14316
- V3.Lp_chr7_0.1G8514

Identifier: 17.7.1.1.6
Parent bin: Protein biosynthesis > organelle machinery > mitochondrial ribosome > large ribosomal subunit proteome
